Organism: Mus musculus (translated from human by orthology)
Evidence: text mining, prediction, high-throughput screens or automatic expansion of pathway diagrams; not curated as such by hand

Text-mined or predicted regulation:
Ppp1r1b (Protein phosphatase 1 regulatory subunit 1B) acts on [this gene product] [Sparser; PMID 22952905]
Transcription factors without a cited paper, each regulates transcription of [this gene product]: Fos [HOCOMOCO, PAZAR, DoRothEA confidence C]; Foxa1, Tfap2c [PAZAR, DoRothEA confidence D]

Target: Cfp
Identifier: P11680
Protein name: Properdin